A KEGG organism pathway
Organism: Mycoplasma seminis (Prokaryotes > Bacteria > Mycoplasmatota > Mycoplasma)
Projected from a reference pathway through KEGG orthologs, so not all of it need apply to this organism.

Reactions:
- D-Ribulose 5-phosphate <=> D-Xylulose 5-phosphate (R01529, EC 5.1.3.1). Catalysed by ribulose-phosphate 3-epimerase: Q8852_03845.
- D-Ribulose 5-phosphate <=> D-Ribose 5-phosphate. D-Ribose 5-phosphate <=> D-Ribulose 5-phosphate (R01056, EC 5.3.1.6). Catalysed by ribose 5-phosphate isomerase B: Q8852_01070.
- D-Fructose 6-phosphate <=> alpha-D-Glucose 6-phosphate. alpha-D-Glucose 6-phosphate <=> D-Fructose 6-phosphate (R13199, EC 5.3.1.9). Catalysed by glucose-6-phosphate isomerase: Q8852_01130, Q8852_01920.
- alpha-D-Glucose 6-phosphate <=> beta-D-Glucose 6-phosphate (R02739, EC 5.3.1.9). Catalysed by glucose-6-phosphate isomerase: Q8852_01130, Q8852_01920.
- D-Fructose 1,6-bisphosphate <=> D-Glyceraldehyde 3-phosphate. D-Fructose 1,6-bisphosphate <=> Glycerone phosphate + D-Glyceraldehyde 3-phosphate (R01068, EC 4.1.2.13). Catalysed by fructose-bisphosphate aldolase, class II: fba (Q8852_00805).
- D-Ribose 5-phosphate <=> 5-Phospho-alpha-D-ribose 1-diphosphate. ATP + D-Ribose 5-phosphate <=> AMP + 5-Phospho-alpha-D-ribose 1-diphosphate (R01049, EC 2.7.6.1). Catalysed by ribose-phosphate pyrophosphokinase: Q8852_03730.
- D-Xylulose 5-phosphate => D-Glyceraldehyde 3-phosphate. D-Xylulose 5-phosphate + Orthophosphate <=> Acetyl phosphate + D-Glyceraldehyde 3-phosphate + H2O (R01621, EC 4.1.2.9). Catalysed by xylulose-5-phosphate/fructose-6-phosphate phosphoketolase: Q8852_04395.
- alpha-D-Glucose 6-phosphate <=> beta-D-Fructose 6-phosphate (R02740, EC 5.3.1.9). Catalysed by glucose-6-phosphate isomerase: Q8852_01130, Q8852_01920.
- alpha-D-Ribose 1-phosphate <=> D-Ribose 5-phosphate (R01057, EC 5.4.2.7). Catalysed by phosphopentomutase: Q8852_04210.
- 2-Deoxy-D-ribose 1-phosphate <=> 2-Deoxy-D-ribose 5-phosphate (R02749, EC 5.4.2.7). Catalysed by phosphopentomutase: Q8852_04210.
- 2-Deoxy-D-ribose 5-phosphate <=> D-Glyceraldehyde 3-phosphate. 2-Deoxy-D-ribose 5-phosphate <=> D-Glyceraldehyde 3-phosphate + Acetaldehyde (R01066, EC 4.1.2.4). Catalysed by deoxyribose-phosphate aldolase: deoC (Q8852_02445).

Name of this pathway: Pentose phosphate pathway - Mycoplasma seminis
KEGG pathway mses00030
Class: Metabolism > Carbohydrate metabolism

The pentose phosphate pathway is a process of glucose turnover that produces NADPH as reducing equivalents and pentoses as essential parts of nucleotides. There are two different phases in the pathway. One is irreversible oxidative phase in which glucose-6P is converted to ribulose-5P by oxidative decarboxylation, and NADPH is generated. The other is reversible non-oxidative phase in which phosphorylated sugars are interconverted to generate xylulose-5P, ribulose-5P, and ribose-5P. Phosphoribosyl pyrophosphate (PRPP) formed from ribose-5P is an activated compound used in the biosynthesis of histidine and purine/pyrimidine nucleotides. This pathway map also shows the Entner-Doudoroff pathway where 6-P-gluconate is dehydrated and then cleaved into pyruvate and glyceraldehyde-3P.

Modules complete in this genome:
- PRPP biosynthesis, ribose-5P => PRPP (M00005)
